Citrate cycle (TCA cycle) - Allobosea sp. Tri-49
KEGG pathway boi00020
Organism: Allobosea sp. Tri-49 (Prokaryotes > Bacteria > Alphaproteobacteria > Allobosea)
Projected from a reference pathway through KEGG orthologs, so not all of it need apply to this organism.
Class: Metabolism > Carbohydrate metabolism

The citrate cycle (TCA cycle, Krebs cycle) is an important aerobic pathway for the final steps of the oxidation of carbohydrates and fatty acids. The cycle starts with acetyl-CoA, the activated form of acetate, derived from glycolysis and pyruvate oxidation for carbohydrates and from beta oxidation of fatty acids. The two-carbon acetyl group in acetyl-CoA is transferred to the four-carbon compound of oxaloacetate to form the six-carbon compound of citrate. In a series of reactions two carbons in citrate are oxidized to CO2 and the reaction pathway supplies NADH for use in the oxidative phosphorylation and other metabolic processes. The pathway also supplies important precursor metabolites including 2-oxoglutarate. At the end of the cycle the remaining four-carbon part is transformed back to oxaloacetate. According to the genome sequence data, many organisms seem to lack genes for the full cycle, but contain genes for specific segments.

Citrate cycle (TCA cycle, Krebs cycle) (module M00009, complete in this genome)
1. Acetyl-CoA + Oxaloacetate <=> Citrate. Citrate + CoA <=> Acetyl-CoA + H2O + Oxaloacetate (R00351, EC 2.3.3.1). Catalysed by citrate synthase: BLM15_05720, BLM15_15565, BLM15_15570.
2. Citrate <=> Isocitrate. Citrate <=> cis-Aconitate + H2O (R01325, EC 4.2.1.3). Catalysed by aconitate hydratase: BLM15_10905, BLM15_21700. Then: Isocitrate <=> cis-Aconitate + H2O (R01900, EC 4.2.1.3). Catalysed by aconitate hydratase: BLM15_10905, BLM15_21700. Alternatively: Citrate <=> Isocitrate (R01324, EC 4.2.1.3). Catalysed by aconitate hydratase: BLM15_10905, BLM15_21700.
3. Isocitrate => 2-Oxoglutarate. Isocitrate + NADP+ <=> Oxalosuccinate + NADPH + H+ (R01899, EC 1.1.1.42). Catalysed by isocitrate dehydrogenase: BLM15_02360. Then: Oxalosuccinate <=> 2-Oxoglutarate + CO2 (R00268, EC 1.1.1.42). Catalysed by isocitrate dehydrogenase: BLM15_02360. Alternatively: Isocitrate + NADP+ <=> 2-Oxoglutarate + CO2 + NADPH + H+ (R00267, EC 1.1.1.42). Catalysed by isocitrate dehydrogenase: BLM15_02360.
4. 2-Oxoglutarate + Enzyme N6-(lipoyl)lysine => [Dihydrolipoyllysine-residue succinyltransferase] S-succinyldihydrolipoyllysine. 2-Oxoglutarate + Thiamin diphosphate <=> 3-Carboxy-1-hydroxypropyl-ThPP + CO2 (R00621, EC 1.2.4.2). Catalysed by 2-oxoglutarate dehydrogenase E1 component: BLM15_26790. Then: 3-Carboxy-1-hydroxypropyl-ThPP + Enzyme N6-(lipoyl)lysine <=> [Dihydrolipoyllysine-residue succinyltransferase] S-succinyldihydrolipoyllysine + Thiamin diphosphate (R03316, EC 1.2.4.2). Catalysed by 2-oxoglutarate dehydrogenase E1 component: BLM15_26790. Alternatively: 2-Oxoglutarate + Enzyme N6-(lipoyl)lysine <=> [Dihydrolipoyllysine-residue succinyltransferase] S-succinyldihydrolipoyllysine + CO2 (R01700, EC 1.2.4.2). Catalysed by 2-oxoglutarate dehydrogenase E1 component: BLM15_26790.
5. [Dihydrolipoyllysine-residue succinyltransferase] S-succinyldihydrolipoyllysine <=> Succinyl-CoA + Enzyme N6-(dihydrolipoyl)lysine. Succinyl-CoA + Enzyme N6-(dihydrolipoyl)lysine <=> CoA + [Dihydrolipoyllysine-residue succinyltransferase] S-succinyldihydrolipoyllysine (R02570, EC 2.3.1.61). Catalysed by 2-oxoglutarate dehydrogenase E2 component (dihydrolipoamide succinyltransferase): BLM15_26795.
6. Enzyme N6-(dihydrolipoyl)lysine <=> Enzyme N6-(lipoyl)lysine. Enzyme N6-(dihydrolipoyl)lysine + NAD+ <=> Enzyme N6-(lipoyl)lysine + NADH + H+ (R07618, EC 1.8.1.4). Catalysed by dihydrolipoyl dehydrogenase: BLM15_06505, BLM15_22910, BLM15_26810.
7. Succinyl-CoA <=> Succinate. ATP + Succinate + CoA <=> ADP + Orthophosphate + Succinyl-CoA (R00405, EC 6.2.1.5). Catalysed by succinyl-CoA synthetase alpha subunit: BLM15_12085, BLM15_12130, BLM15_26785; succinyl-CoA synthetase beta subunit: BLM15_12080, BLM15_12135, BLM15_26780.
8. Succinate <=> Fumarate. Quinone + Succinate <=> Hydroquinone + Fumarate (R02164, EC 1.3.5.1). Catalysed by succinate dehydrogenase flavoprotein subunit: BLM15_22600; succinate dehydrogenase iron-sulfur subunit: BLM15_22605; succinate dehydrogenase cytochrome b subunit: BLM15_22590; succinate dehydrogenase membrane anchor subunit: BLM15_22595.
9. Fumarate <=> (S)-Malate. (S)-Malate <=> Fumarate + H2O (R01082, EC 4.2.1.2). Catalysed by fumarate hydratase, class I: BLM15_16340; fumarate hydratase subunit alpha: BLM15_24360; fumarate hydratase subunit beta: BLM15_24365; fumarate hydratase, class II: BLM15_01580, fumC (BLM15_26145).
10. (S)-Malate <=> Oxaloacetate. (S)-Malate + NAD+ <=> Oxaloacetate + NADH + H+ (R00342, EC 1.1.1.37). Catalysed by malate dehydrogenase: BLM15_26775.

Pyruvate oxidation, pyruvate => acetyl-CoA (module M00307, complete in this genome)
1. Pyruvate + Thiamin diphosphate => 2-(alpha-Hydroxyethyl)thiamine diphosphate. Pyruvate + Thiamin diphosphate <=> 2-(alpha-Hydroxyethyl)thiamine diphosphate + CO2 (R00014, EC 1.2.4.1). Catalysed by pyruvate dehydrogenase E1 component subunit alpha: BLM15_06525; pyruvate dehydrogenase E1 component subunit beta: BLM15_06520; pyruvate dehydrogenase E1 component: BLM15_25945.
2. 2-(alpha-Hydroxyethyl)thiamine diphosphate + Enzyme N6-(lipoyl)lysine <=> [Dihydrolipoyllysine-residue acetyltransferase] S-acetyldihydrolipoyllysine + Thiamin diphosphate (R03270, EC 1.2.4.1). Catalysed by pyruvate dehydrogenase E1 component subunit alpha: BLM15_06525; pyruvate dehydrogenase E1 component subunit beta: BLM15_06520; pyruvate dehydrogenase E1 component: BLM15_25945.
3. [Dihydrolipoyllysine-residue acetyltransferase] S-acetyldihydrolipoyllysine <=> Acetyl-CoA + Enzyme N6-(dihydrolipoyl)lysine. Acetyl-CoA + Enzyme N6-(dihydrolipoyl)lysine <=> CoA + [Dihydrolipoyllysine-residue acetyltransferase] S-acetyldihydrolipoyllysine (R02569, EC 2.3.1.12). Catalysed by pyruvate dehydrogenase E2 component (dihydrolipoyllysine-residue acetyltransferase): BLM15_06515.
Alternative to steps 1-3: Pyruvate => Acetyl-CoA. Pyruvate + CoA + NAD+ <=> Acetyl-CoA + CO2 + NADH + H+ (R00209, EC 1.2.1.104). Catalysed by pyruvate dehydrogenase E1 component subunit alpha: BLM15_06525; pyruvate dehydrogenase E1 component subunit beta: BLM15_06520; pyruvate dehydrogenase E1 component: BLM15_25945; dihydrolipoyl dehydrogenase: BLM15_06505, BLM15_22910, BLM15_26810; pyruvate dehydrogenase E2 component (dihydrolipoyllysine-residue acetyltransferase): BLM15_06515.
4. Enzyme N6-(dihydrolipoyl)lysine <=> Enzyme N6-(lipoyl)lysine. Reaction R07618 (BLM15_06505, BLM15_22910, BLM15_26810), as in step 6 of module M00009.

Further reactions
Oxaloacetate => Phosphoenolpyruvate. ATP + Oxaloacetate <=> ADP + Phosphoenolpyruvate + CO2 (R00341, EC 4.1.1.49). Catalysed by phosphoenolpyruvate carboxykinase (ATP): BLM15_20940.

Compounds on the reference map, across all species
Pyruvate; Acetyl-CoA; 2-Oxoglutarate; Oxaloacetate; Succinate; Thiamin diphosphate; Phosphoenolpyruvate; Succinyl-CoA; Fumarate; (S)-Malate; Citrate; Isocitrate; cis-Aconitate; 2-(alpha-Hydroxyethyl)thiamine diphosphate; Oxalosuccinate; 3-Carboxy-1-hydroxypropyl-ThPP; Enzyme N6-(lipoyl)lysine; Enzyme N6-(dihydrolipoyl)lysine; [Dihydrolipoyllysine-residue succinyltransferase] S-succinyldihydrolipoyllysine; [Dihydrolipoyllysine-residue acetyltransferase] S-acetyldihydrolipoyllysine

Modules complete in this genome
Citrate cycle, first carbon oxidation, oxaloacetate => 2-oxoglutarate (M00010)
Citrate cycle, second carbon oxidation, 2-oxoglutarate => oxaloacetate (M00011)
Gluconeogenesis, oxaloacetate => fructose-6P (M00003)
Citrate cycle (TCA cycle, Krebs cycle) (M00009)
Pyruvate oxidation, pyruvate => acetyl-CoA (M00307)

Related pathways
Glycolysis / Gluconeogenesis; Ascorbate and aldarate metabolism; Fatty acid biosynthesis; Fatty acid degradation; Oxidative phosphorylation; Arginine biosynthesis; Alanine, aspartate and glutamate metabolism; Valine, leucine and isoleucine degradation; Tyrosine metabolism; D-Amino acid metabolism; Glyoxylate and dicarboxylate metabolism
